Sec pathway in Providencia stuartii MRSN 2154

Genome GCF_000259175.1 (Gammaproteobacteria); 7 of 9 orthologous groups present.

- SecA, Preprotein translocase subunit SecA (COG0653): S70_RS03725 (WP_004921881.1, 903 aa)
- SecB, Preprotein translocase subunit SecB (COG1952): S70_RS10640 (WP_014657213.1, 158 aa)
- SecE, Preprotein translocase subunit SecE (COG0690): S70_RS08485 (WP_004924767.1, 128 aa)
- SecG, Protein translocase subunit SecG (COG1314): S70_RS11965 (WP_004915793.1, 112 aa)
- SecY, Preprotein translocase subunit SecY (COG0201): S70_RS11220 (WP_004926428.1, 441 aa)
- Srp, Signal recognition particle GTPase Srp/Ffh (COG0541): S70_RS05665 (WP_004924888.1, 453 aa)
- YidC, Membrane protein insertase Oxa1/YidC/SpoIIIJ (COG0706): S70_RS10310 (WP_004924116.1, 549 aa)
Not found in this genome: FtsY (COG0552), Oxa1 (COG1422)
